# ORUFI06G24530 targets

Organism: Oryza rufipogon
Source: PlantRegMap
Method: promoter scan with the factor's binding motif, no further support

Genes with the motif in their promoter (273):
ORUFI02G35940, ORUFI01G16860, ORUFI07G25550, ORUFI05G20080, ORUFI09G08050, ORUFI01G37060, ORUFI06G03330, ORUFI04G23960, ORUFI04G07400, ORUFI01G42240, ORUFI10G18620, ORUFI08G06750, ORUFI05G29530, ORUFI09G08510, ORUFI02G12090, ORUFI06G00530, ORUFI11G17860, ORUFI07G17280, ORUFI12G01220, ORUFI05G21440, ORUFI10G04200, ORUFI03G38330, ORUFI11G18680, ORUFI11G03820, ORUFI10G02320,
ORUFI01G33710, ORUFI06G10650, ORUFI01G26220, ORUFI04G00330, ORUFI07G22450, ORUFI08G04470, ORUFI02G32770, ORUFI07G23800, ORUFI12G00500, ORUFI06G11050, ORUFI02G10380, ORUFI11G02140, ORUFI02G05180, ORUFI08G16230, ORUFI08G07870, ORUFI07G06090, ORUFI04G09480, ORUFI02G22790, ORUFI03G01580, ORUFI01G37030, ORUFI06G09340, ORUFI01G32310, ORUFI11G23430, ORUFI04G12080, ORUFI11G25330,
ORUFI01G11860, ORUFI02G00580, ORUFI11G09900, ORUFI02G02700, ORUFI12G20590, ORUFI01G38550, ORUFI10G13310, ORUFI04G13650, ORUFI07G27040, ORUFI03G32800, ORUFI05G00590, ORUFI01G31730, ORUFI05G00960, ORUFI03G08670, ORUFI08G26560, ORUFI08G11420, EPlORUG00000001130, ORUFI05G26600, ORUFI08G14410, ORUFI05G07560, EPlORUG00000001031, ORUFI06G14890, ORUFI09G01430, ORUFI11G02630, ORUFI02G32140,
ORUFI08G01720, ORUFI04G17110, ORUFI05G03690, ORUFI06G01610, ORUFI02G15500, ORUFI10G15960, ORUFI06G24640, ORUFI02G04890, ORUFI12G12740, ORUFI02G14270, ORUFI08G02800, ORUFI04G06570, ORUFI06G12950, ORUFI05G21650, ORUFI03G16910, ORUFI01G21550, ORUFI07G26590, ORUFI03G13400, ORUFI03G05440, EPlORUG00000000712, ORUFI06G11220, ORUFI03G41500, ORUFI02G01460, ORUFI02G19370, ORUFI12G09020,
ORUFI04G22280, ORUFI06G25040, ORUFI04G00810, ORUFI11G05080, ORUFI03G29110, ORUFI07G28430, ORUFI02G10700, ORUFI09G14480, ORUFI07G04170, ORUFI11G18080, ORUFI01G10800, ORUFI01G10770, ORUFI11G03840, ORUFI07G21000, ORUFI12G00490, ORUFI09G09710, ORUFI03G03390, ORUFI01G10280, ORUFI02G24180, ORUFI03G18420, ORUFI11G17040, ORUFI06G05810, ORUFI02G18720, ORUFI04G04890, ORUFI03G10030,
ORUFI08G08040, ORUFI07G05850, ORUFI04G22000, ORUFI01G45800, ORUFI07G01620, ORUFI07G24400, ORUFI02G32150, ORUFI02G02860, ORUFI01G20370, ORUFI07G04180, ORUFI03G31540, ORUFI04G25120, ORUFI04G19540, ORUFI07G04140, ORUFI01G37250, ORUFI02G08210, ORUFI03G16740, ORUFI07G24390, ORUFI01G38540, ORUFI01G05940, ORUFI02G03020, ORUFI10G17280, ORUFI01G01000, ORUFI10G13550, ORUFI09G00410,
ORUFI06G05150, ORUFI09G20330, ORUFI08G18450, ORUFI02G22910, ORUFI01G24260, ORUFI08G18950, ORUFI01G02710, ORUFI12G10420, ORUFI06G12620, ORUFI12G06970, ORUFI11G15700, ORUFI06G29400, ORUFI07G06120, ORUFI03G20500, ORUFI04G05530, ORUFI03G39040, ORUFI03G38090, ORUFI01G13040, ORUFI12G07650, ORUFI05G26170, ORUFI07G24300, ORUFI12G12690, ORUFI10G20630, ORUFI08G26350, ORUFI07G05750,
ORUFI06G14170, ORUFI05G11960, ORUFI03G37160, ORUFI08G15930, ORUFI07G01170, ORUFI09G20320, ORUFI05G20650, ORUFI08G03420, ORUFI07G06740, ORUFI01G46320, ORUFI01G47490, ORUFI03G26610, ORUFI08G18850, ORUFI08G05570, ORUFI10G13470, ORUFI09G15140, ORUFI12G12730, ORUFI11G11000, ORUFI12G11530, ORUFI09G05410, ORUFI01G26270, ORUFI02G18600, ORUFI07G08700, ORUFI06G18150, ORUFI03G28130,
ORUFI04G01550, ORUFI09G04810, ORUFI10G06170, ORUFI07G20930, ORUFI04G27140, ORUFI10G17810, ORUFI03G00930, ORUFI12G05400, ORUFI02G02550, ORUFI03G24060, ORUFI03G12970, ORUFI02G18970, ORUFI05G28340, ORUFI10G07380, ORUFI12G14450, ORUFI07G11870, ORUFI01G39390, ORUFI02G17400, EPlORUG00000000496, EPlORUG00000000444, ORUFI02G04150, ORUFI10G18460, ORUFI08G23650, ORUFI04G28590, ORUFI01G45600,
ORUFI03G21660, ORUFI08G26330, ORUFI09G13460, ORUFI08G26320, ORUFI07G05840, ORUFI08G16000, ORUFI04G00650, ORUFI10G20190, ORUFI01G37240, ORUFI11G18500, ORUFI06G22760, ORUFI03G33870, ORUFI04G12850, ORUFI07G25660, ORUFI08G05250, ORUFI12G08870, ORUFI04G30850, ORUFI08G17910, ORUFI04G21900, ORUFI04G17200, ORUFI10G07560, ORUFI04G18030, ORUFI02G11010, ORUFI09G14600, ORUFI05G14970,
ORUFI11G00980, ORUFI04G20560, ORUFI05G16280, ORUFI07G01860, ORUFI05G00510, ORUFI02G39420, ORUFI03G00600, ORUFI12G01230, ORUFI07G07580, ORUFI01G03950, ORUFI08G17110, ORUFI12G11170, ORUFI03G00920, EPlORUG00000002773, ORUFI01G48080, ORUFI12G04180, ORUFI08G03350, ORUFI11G15870, ORUFI03G12440, ORUFI06G11060, ORUFI04G22780, ORUFI10G00660, ORUFI05G21450
